Glutathione biosynthesis in Mesorhizobium neociceri

Class: Sulfur metabolism. Proteins placed by automatic annotation (unreviewed entries).

Sub-pathway: glutathione from L-cysteine and L-glutamate
Step 2 of 2: glutathione synthase (EC 6.3.2.3). Genes: gshB (H0241_21670, A0A838BB53), gshB (H0241_28545, A0A838BD15)
  gamma-L-glutamyl-L-cysteine + glycine + ATP = glutathione + ADP + phosphate + H(+) [RHEA:13557]
